Glyoxylate cycle in Saezia sanguinis

Class: Carbohydrate metabolism. Proteins placed by automatic annotation (unreviewed entries).

Sub-pathway: (S)-malate from isocitrate
Step 2 of 2: malate synthase (EC 2.3.3.9). Genes: aceB (CUZ56_01109, A0A433SEH7)
  glyoxylate + acetyl-CoA + H2O = (S)-malate + CoA + H(+) [RHEA:18181]
